Malonyl-CoA biosynthesis in Eudyptes filholi

Class: Lipid metabolism. Proteins placed by automatic annotation (unreviewed entries).

Other members. Genes: ACAC (FQV13_0011436, A0A8K0FLF7)
